AMP biosynthesis via salvage pathway in Mycobacterium gastri

Class: Purine metabolism. Proteins placed by automatic annotation (unreviewed entries).

Sub-pathway: AMP from ADP
Step 1 of 1: adenylate kinase (EC 2.7.4.3). Genes: adk (AWC07_20710, A0A1X1W284)
  AMP + ATP = 2 ADP [RHEA:12973]

Sub-pathway: AMP from adenine
Step 1 of 1: adenine phosphoribosyltransferase (EC 2.4.2.7). Genes: apt (AWC07_25030, A0A1X1VXI9)
  AMP + diphosphate = 5-phospho-alpha-D-ribose 1-diphosphate + adenine [RHEA:16609]
